2-oxoglutarate decarboxylation to succinyl-CoA

Organism: Capsella grandiflora
Source: CgrandifloraCyc enzyme list, placed on PMN pathways by enzyme name (computationally predicted pathway/genome database)

Identifier: PWY-5084
Synonyms: 2-oxoglutarate dehydrogenase complex; 2-ketoglutarate dehydrogenase complex; 2-oxoglutarate dehydrogenase system; 2-ketoglutarate dehydrogenase system; α-ketoglutarate dehydrogenase system
Pathway class: Respiration
Evidence in the reference record: experimental

Summary (from the reference record of this pathway):
General Information: 2-oxo acid dehydrogenase complexes convert 2-oxo acids to the corresponding acyl-CoA derivatives and produce NADH and CO2 in an irreversible reaction. Five members of this family are known at present, including the pyruvate decarboxylase complex (PDHC, see pyruvate decarboxylation to acetyl CoA), the α-ketoglutarate dehydrogenase complex (OGDHC; this pathway) and the glycine decarboxylase complex (GDHC; see photorespiration). They all function at strategic points in (usually aerobic) catabolic pathways and are subject to stringent control [PMID 9655933]. With the exception of GDHC, the 2-oxo acid dehydrogenase complexes share a common structure. They consist of three main components, namely a 2-oxo acid dehydrogenase (E1), a dihydrolipoamide acyltransferase (E2), and dihydrolipoamide dehydrogenase (E3). In mitochondria, the E1 component is a heterodimer composed of two subunits. E1, which contains a thiamin diphosphate cofactor, catalyzes the binding of the 2-oxo acid to the lipoyl group of E2, which then transfers an acyl group (the nature of the acyl group depends on the particular enzyme) to coenzyme A, forming an acyl-CoA, while reducing the lipoyl group to dihydrolipoyl. E3 then transfers the protons to NAD+, forming NADH and restoring the dihydrolipoyllysine group back to lipoyllysine. The pathway illustrated here presents the reactions catalyzed by the α-ketoglutarate dehydrogenase complex, a key enzyme of the TCA cycle II (plants and fungi). These reactions are summarized by the general reaction 2-oxoglutarate + coenzyme A + NAD+ → succinyl-CoA + CO2 + NADH.

Steps:
1. 2-oxoglutarate + a [2-oxoglutarate dehydrogenase E2 protein] N6-lipoyl-L-lysine + H+ => a [2-oxoglutarate dehydrogenase E2 protein] N6-S-succinyldihydrolipoyl-L-lysine + CO2 (EC 1.2.4.2; 2OXOGLUTDECARB-RXN)
   enzyme: 2-oxoglutarate decarboxylase, encoded by Cagra.0917s0010, Cagra.1202s0008
   follows step 3
2. coenzyme A + a [2-oxoglutarate dehydrogenase E2 protein] N6-S-succinyldihydrolipoyl-L-lysine => succinyl-CoA + a [2-oxoglutarate dehydrogenase E2 protein] N6-dihydrolipoyl-L-lysine (EC 2.3.1.61; RXN0-1147)
   enzyme: dihydrolipoyltranssuccinylase, encoded by Cagra.1629s0078, Cagra.1696s0032
3. a [2-oxoglutarate dehydrogenase E2 protein] N6-dihydrolipoyl-L-lysine + NAD+ => a [2-oxoglutarate dehydrogenase E2 protein] N6-lipoyl-L-lysine + NADH + H+ (EC 1.8.1.4; RXN-7716)
   no enzyme is linked to this step in the database

Genes (4): Cagra.0917s0010, Cagra.1202s0008, Cagra.1629s0078, Cagra.1696s0032
